# Phosphonate and phosphinate metabolism - Peribacillus sp. R9-11
KEGG pathway peri00440
Organism: Peribacillus sp. R9-11 (Prokaryotes > Bacteria > Bacilli > Peribacillus)
Projected from a reference pathway through KEGG orthologs, so not all of it need apply to this organism.
Class: Metabolism > Metabolism of other amino acids

[Reactions]
* Phosphonoacetaldehyde => Acetaldehyde. Phosphonoacetaldehyde + H2O <=> Acetaldehyde + Orthophosphate (R00747, EC 3.11.1.1). Catalysed by phosphonoacetaldehyde hydrolase: RE409_11815, RE409_21410.
* 2-Aminoethylphosphonate => Phosphonoacetaldehyde. 2-Aminoethylphosphonate + Pyruvate <=> Phosphonoacetaldehyde + L-Alanine (R04152, EC 2.6.1.37). Catalysed by 2-aminoethylphosphonate-pyruvate transaminase: phnW (RE409_21415).
